# Phytohormone action > auxin > biosynthesis

Organism: Sequoiadendron giganteum
Source: MapMan bin assignment (PLAZA 5.0)

Phytohormone action > auxin > biosynthesis > indole-3-pyruvic acid (IPyA) pathway (8):
SEGI_03192, SEGI_11404, SEGI_11592, SEGI_15157, SEGI_18386, SEGI_28513, SEGI_29624, SEGI_38106

Phytohormone action > auxin > biosynthesis > indole-3-acetamide (IAM) pathway (1):
SEGI_22675

Identifier: 11.2.1
Parent bin: Phytohormone action > auxin
Child terms with annotated genes: Phytohormone action > auxin > biosynthesis > indole-3-pyruvic acid (IPyA) pathway (8); Phytohormone action > auxin > biosynthesis > indole-3-acetamide (IAM) pathway (1)
